Development of root hair

Organism: Marchantia polymorpha
Source: Plant Reactome R-MPO-9639861; GO: root hair cell development (GO:0080147)

Inferred computationally, by protein orthology, from the curated rice pathway; names of forms and residue numbers follow that pathway's proteins.

Part of: Root structure development

Steps (the source gives no order):

Reaction 1: Expression of XXT1
Outputs: Homologues of XXT1
Location: cell wall
Where:
  Homologues of XXT1 = any of Mp2g00460, Mp2g07920, Mp8g11830, Mp5g04120

Reaction 2: Expression of EXPA17
Outputs: Mp1g28890
Location: cell wall

Reaction 3: Expression of AUX1
Outputs: Mp1g29330
Location: plasma membrane

Reaction 4: Expression of SAPK10
Outputs: Homologues of SnRK2-like
Location: cytosol
Where:
  Homologues of SnRK2-like = any of Mp4g11110, Mp1g24460

Genes (8): Mp1g24460, Mp1g28890, Mp1g29330, Mp2g00460, Mp2g07920, Mp4g11110, Mp5g04120, Mp8g11830